Organism: Synechococcus elongatus PCC 7942
Source: SynelCyc 26.5
This pathway was predicted computationally in this organism.

Reaction steps:
1. H+ + methylglyoxal + NADPH <=> acetol + NADP+ (EC 1.1.1)
   enzyme: methylglyoxal reductase, encoded by SYNPCC7942_0026; evidence: computational, PMID 15189570
2. acetol + NADH + H+ => (S)-propane-1,2-diol + NAD+
   enzyme: glycerol dehydrogenase, encoded by gldA (SYNPCC7942_2285)

Genes (2): SYNPCC7942_0026, gldA

The pathway described above is: methylglyoxal degradation III

Identifier: PWY-5453
Pathway class: Methylglyoxal Detoxification
Linked pathways: (S)-propane-1,2-diol -> transport out of the cell
Evidence: computational
